Vesicle trafficking > exocytic trafficking
Arabidopsis thaliana, MapMan bin assignment (PLAZA 5.0)

Identifier: 22.5
Parent bin: Vesicle trafficking
Child terms with annotated genes: Vesicle trafficking > exocytic trafficking > Exocyst complex (35); Vesicle trafficking > exocytic trafficking > exocytosis regulation (12); Vesicle trafficking > exocytic trafficking > secretory vesicle trafficking (6)

Vesicle trafficking > exocytic trafficking > Exocyst complex (35):
AT1G10180, AT1G10385, EXO70A1, EXO70A2, EXO70A3, EXO70B1, EXO70B2, EXO70C1, EXO70C2, EXO70D1, EXO70D2, EXO70D3, EXO70E1, EXO70E2, EXO70F1, EXO70G1, EXO70G2, EXO70H1, EXO70H2, EXO70H3, EXO70H4, EXO70H5, EXO70H6, EXO70H7, EXO70H8,
EXO84B, SEC10, SEC15A, SEC15B, SEC3A, SEC3B, SEC5A, SEC5B, SEC6, SEC8

Vesicle trafficking > exocytic trafficking > exocytosis regulation (12):
SCD1, SCAMP2, SC3, SCAMP4, SCAMP3, AT5G13260, AT5G23700, SCAMP5, AT3G48860, AT3G51050, AT4G08630, AT4G25070

Vesicle trafficking > exocytic trafficking > secretory vesicle trafficking (6):
AT1G09330, AT2G18840, AT3G05280, AT3G28430, AT4G30260, AT5G27490
